MapMan bin: Protein homeostasis > proteolysis > serine-type peptidase activities > S8-class protease (subtilisin) families > protease (SBT2)
Species: Durio zibethinus
Database: MapMan bin assignment (PLAZA 5.0)
Identifier: 19.4.2.1.2
Parent bin: Protein homeostasis > proteolysis > serine-type peptidase activities > S8-class protease (subtilisin) families

Genes assigned to this bin (4):
Duzib168G1548, Duzib235G0537, Duzib160G0860, Duzib150G0884
